Organism: Segatella copri DSM 18205. Proteins placed by automatic annotation (unreviewed entries).

Sub-pathway: 2-oxobutanoate from L-threonine
Step 1 of 1: L-serine ammonia-lyase (EC 4.3.1.17). Genes: ilvA (PREVCOP_05330, D1PDP0)
  L-serine = pyruvate + NH4(+) [RHEA:19169]

Sub-pathway: L-isoleucine from 2-oxobutanoate
Step 1 of 4: acetolactate synthase (EC 2.2.1.6). Genes: ilvB (PREVCOP_04664, D1PBT4), ilvN (PREVCOP_04665, D1PBT5)
  2 pyruvate + H(+) = (2S)-2-acetolactate + CO2 [RHEA:25249]
Step 3 of 4: dihydroxy-acid dehydratase (EC 4.2.1.9). Genes: ilvD (PREVCOP_04663, D1PBT3)
  (2R,3R)-2,3-dihydroxy-3-methylpentanoate = (S)-3-methyl-2-oxopentanoate + H2O [RHEA:27694]
  (2R)-2,3-dihydroxy-3-methylbutanoate = 3-methyl-2-oxobutanoate + H2O [RHEA:24809]
Step 4 of 4: branched-chain-amino-acid transaminase (EC 2.6.1.42). Genes: ilvE (PREVCOP_06492, D1PGX6)
  L-isoleucine + 2-oxoglutarate = (S)-3-methyl-2-oxopentanoate + L-glutamate [RHEA:24801]
  L-leucine + 2-oxoglutarate = 4-methyl-2-oxopentanoate + L-glutamate [RHEA:18321]
  L-valine + 2-oxoglutarate = 3-methyl-2-oxobutanoate + L-glutamate [RHEA:24813]

Not placed at a step:
Other members. Genes: ilvC (PREVCOP_04667, D1PBT7)

Pathway: L-isoleucine biosynthesis (amino-acid biosynthesis) in Segatella copri DSM 18205.
